# Teichoic acid biosynthesis - Demequina sp. TMPB413
KEGG pathway dem00552
Organism: Demequina sp. TMPB413 (Prokaryotes > Bacteria > Actinomycetota > Demequina)
The steps and any description are KEGG's general ones. This genome's genes are matched to them by orthology.
Class: Metabolism > Glycan biosynthesis and metabolism

Reactions
  di-trans,poly-cis-Undecaprenyl diphosphate => di-trans,poly-cis-Undecaprenyl phosphate. di-trans,poly-cis-Undecaprenyl diphosphate + H2O <=> di-trans,poly-cis-Undecaprenyl phosphate + Orthophosphate (R05627, EC 3.6.1.27). Catalysed by undecaprenyl-diphosphatase: LGT36_005570.
  UDP-N-acetyl-D-glucosamine + di-trans,poly-cis-Undecaprenyl phosphate => N-Acetyl-alpha-D-glucosaminyl-diphospho-ditrans,octacis-undecaprenol. UDP-N-acetyl-D-glucosamine + di-trans,poly-cis-Undecaprenyl phosphate <=> N-Acetyl-alpha-D-glucosaminyl-diphospho-ditrans,octacis-undecaprenol + UMP (R12859, EC 2.7.8.33). Catalysed by UDP-GlcNAc:undecaprenyl-phosphate/decaprenyl-phosphate GlcNAc-1-phosphate transferase: LGT36_001570.
